One subsystem of AGORA2 Lactobacillus ingluviei str Autruche 4, a genome-scale metabolic model of Lactobacillus ingluviei str Autruche 4, version 2.01: 18 reactions and 2 genes.
Reactions are grouped by the subsystem they have in other AGORA2 strains.

1. Hydrolysis of L-alanyl-L-aspartate, EC 3.4.11.23
   L-alanyl-L-aspartate + H2O <-> L-alanine + L-aspartate  (cytoplasm)
   Genes: BN54_RS09010 or BN54_RS03895
   MetaNetX MNXR63966

2. Hydrolysis of L-alanyl-L-glutamine, EC 3.4.11.23
   L-alanyl-L-glutamine + H2O <-> L-alanine + L-glutamine  (cytoplasm)
   Genes: BN54_RS09010 or BN54_RS03895
   MetaNetX MNXR63967

3. Hydrolysis of L-alanyl-L-glutamate, EC 3.4.11.23
   L-alanyl-L-glutamate + H2O <-> L-alanine + L-glutamate  (cytoplasm)
   Genes: BN54_RS09010 or BN54_RS03895
   MetaNetX MNXR46338

4. Hydrolysis of L-alanylglycine, EC 3.4.11.23
   L-alanylglycine + H2O <-> L-alanine + Glycine  (cytoplasm)
   Genes: BN54_RS09010 or BN54_RS03895
   MetaNetX MNXR63968

5. Hydrolysis of L-alanyl-L-histidine, EC 3.4.11.23
   L-alanyl-L-histidine + H2O <-> L-alanine + L-histidine  (cytoplasm)
   Genes: BN54_RS09010 or BN54_RS03895
   MetaNetX MNXR63969

6. Hydrolysis of L-alanyl-L-leucine, EC 3.4.11.23
   L-alanyl-L-leucine + H2O <-> L-alanine + L-leucine  (cytoplasm)
   Genes: BN54_RS09010 or BN54_RS03895
   MetaNetX MNXR14387

7. Hydrolysis of L-alanyl-L-threonine, EC 3.4.11.23
   L-alanyl-L-threonine + H2O <-> L-alanine + L-threonine  (cytoplasm)
   Genes: BN54_RS09010 or BN54_RS03895
   MetaNetX MNXR80879

8. Hydrolysis of L-methionyl-L-alanine, EC 3.4.11.23
   H2O + L-methionyl-L-alanine <-> L-alanine + L-methionine  (cytoplasm)
   Genes: BN54_RS09010 or BN54_RS03895
   MetaNetX MNXR80876

9. Hydrolysis of Glycyl-L-methionine, EC 3.4.11.23
   Glycyl-L-methionine + H2O <-> Glycine + L-methionine  (cytoplasm)
   Genes: BN54_RS09010 or BN54_RS03895
   MetaNetX MNXR63965

10. Hydrolysis of Glycyl-L-asparagine, EC 3.4.11.23
   Glycyl-L-asparagine + H2O <-> L-asparagine + Glycine  (cytoplasm)
   Genes: BN54_RS09010 or BN54_RS03895
   MetaNetX MNXR63971

11. Hydrolysis of Glycyl-L-aspartate, EC 3.4.11.23
   Glycyl-L-aspartate + H2O <-> L-aspartate + Glycine  (cytoplasm)
   Genes: BN54_RS09010 or BN54_RS03895
   MetaNetX MNXR63975

12. Hydrolysis of Glycyl-L-glutamine, EC 3.4.11.23
   Glycyl-L-glutamine + H2O <-> L-glutamine + Glycine  (cytoplasm)
   Genes: BN54_RS09010 or BN54_RS03895
   MetaNetX MNXR63972

13. Hydrolysis of Glycyl-L-glutamate, EC 3.4.11.23
   Glycyl-L-glutamate + H2O <-> L-glutamate + Glycine  (cytoplasm)
   Genes: BN54_RS09010 or BN54_RS03895
   MetaNetX MNXR63973

14. Hydrolysis of Glycylleucine, EC 3.4.11.2
   Glycylleucine + H2O <-> Glycine + L-leucine  (cytoplasm)
   Genes: BN54_RS09010 or BN54_RS03895
   MetaNetX MNXR100349

15. Hydrolysis of Glycylphenylalanine, EC 3.4.11.2
   Glycylphenylalanine + H2O <-> Glycine + L-phenylalanine  (cytoplasm)
   Genes: BN54_RS09010 or BN54_RS03895
   MetaNetX MNXR100357

16. Hydrolysis of Prolylglycine, EC 3.4.13.18
   Glycylproline + H2O <-> Glycine + L-proline  (cytoplasm)
   Genes: BN54_RS09010 or BN54_RS03895
   MetaNetX MNXR100360

17. Hydrolysis of Glycyl-L-tyrosine, EC 3.4.11.23
   Glycyl-L-tyrosine + H2O <-> Glycine + L-tyrosine  (cytoplasm)
   Genes: BN54_RS09010 or BN54_RS03895
   MetaNetX MNXR29607

18. Gly-Cys aminopeptidase
   Gly-Cys + H2O -> L-cysteine + Glycine  (cytoplasm)
   Genes: BN54_RS09010 or BN54_RS03895
   MetaNetX MNXR29604

Genes: BN54_RS09010, BN54_RS03895

Subsystem: Peptide metabolism